Organism: Phyllostachys heterocycla
Source: PlantRegMap
Method: promoter scan with the factor's binding motif, no further support

Genes with the motif in their promoter (598):
PH01000546G0950, PH01006533G0050, PH01003327G0010, PH01004687G0080, PH01000408G0640, PH01000417G1150, PH01002764G0170, PH01000844G0440, PH01000028G1930, PH01000099G0800, PH01001978G0170, PH01002938G0080, PH01000232G0190, PH01001350G0310, PH01000926G0070, PH01000011G3210, PH01004917G0040, PH01004857G0070, PH01000223G0920, PH01001385G0300, PH01002396G0130, PH01001808G0340, PH01001635G0050, PH01000043G1890, PH01000730G0520,
PH01002853G0220, PH01000508G0070, PH01001329G0120, PH01000332G0410, PH01146842G0010, PH01001577G0310, PH01000221G1090, PH01000062G1410, PH01003709G0220, PH01001773G0250, PH01002344G0020, PH01000308G1040, PH01003816G0040, PH01000426G0590, PH01000183G1190, PH01000272G0900, PH01000736G0120, PH01000384G0290, PH01140719G0010, PH01001407G0460, PH01000644G0700, PH01002561G0270, PH01001092G0040, PH01001007G0480, PH01001202G0120,
PH01004858G0060, PH01000587G0060, PH01000058G1600, PH01000365G0930, PH01000828G0160, PH01000877G0440, PH01003146G0190, PH01003704G0250, PH01001773G0240, PH01001791G0400, PH01000410G0760, PH01001392G0200, PH01010875G0010, PH01000904G0450, PH01003078G0290, PH01001214G0280, PH01004802G0130, PH01001523G0080, PH01001308G0580, PH01006417G0040, PH01001269G0550, PH01004070G0050, PH01001376G0180, PH01000797G0270, PH01003525G0140,
PH01001917G0240, PH01000304G0800, PH01003453G0070, PH01001216G0120, PH01001620G0190, PH01000086G0770, PH01002249G0290, PH01000293G0560, PH01003655G0100, PH01000007G2920, PH01003139G0180, PH01002390G0020, PH01000264G0980, PH01003491G0140, PH01070826G0010, PH01000271G0690, PH01003444G0120, PH01000032G2710, PH01001009G0240, PH01000078G0530, PH01000451G0070, PH01001592G0110, PH01001910G0450, PH01001634G0120, PH01000311G1080,
PH01001937G0140, PH01000799G0060, PH01000057G1690, PH01000068G0200, PH01000041G2180, PH01000219G0350, PH01000115G0180, PH01000472G0410, PH01000736G0450, PH01000009G1080, PH01001116G0500, PH01000605G0530, PH01000029G1970, PH01000304G0290, PH01000077G0950, PH01001627G0460, PH01000054G0800, PH01001183G0150, PH01001770G0010, PH01001650G0300, PH01000915G0100, PH01000875G0540, PH01000414G0650, PH01000007G3610, PH01000080G1350,
PH01006268G0010, PH01001411G0200, PH01001320G0420, PH01005912G0020, PH01000205G0600, PH01000063G1210, PH01001451G0340, PH01001291G0040, PH01002142G0190, PH01000668G0080, PH01000498G0560, PH01000052G0690, PH01001033G0150, PH01002004G0330, PH01000944G0100, PH01000022G1070, PH01003180G0140, PH01000112G1110, PH01003120G0020, PH01000547G0050, PH01000012G0560, PH01001367G0390, PH01002438G0120, PH01002440G0400, PH01002564G0070,
PH01003214G0100, PH01000663G0530, PH01000653G0680, PH01000020G2710, PH01004452G0080, PH01000656G0510, PH01001567G0330, PH01000510G0070, PH01000440G1020, PH01000560G0550, PH01000683G0020, PH01000020G0980, PH01000731G0060, PH01003994G0080, PH01001331G0500, PH01002104G0290, PH01000161G0890, PH01000005G3030, PH01000156G0590, PH01002203G0140, PH01000035G1070, PH01000561G0010, PH01000461G0290, PH01000130G1150, PH01000242G0150,
PH01001260G0140, PH01000421G0720, PH01000019G0260, PH01000099G1630, PH01002220G0280, PH01004525G0040, PH01000328G0180, PH01001025G0280, PH01013599G0010, PH01000294G0330, PH01000214G0290, PH01000318G0580, PH01000725G0080, PH01001281G0180, PH01000844G0650, PH01003480G0100, PH01000364G0750, PH01001197G0140, PH01000349G1160, PH01000421G0500, PH01000222G0920, PH01001935G0270, PH01000297G0990, PH01000089G0730, PH01002233G0340,
PH01000402G0210, PH01001239G0340, PH01003081G0090, PH01001776G0230, PH01000360G0200, PH01001227G0510, PH01000134G0950, PH01000642G0480, PH01000052G1660, PH01000606G0080, PH01001374G0460, PH01000642G0760, PH01000040G0360, PH01000101G1830, PH01000164G1180, PH01001904G0370, PH01000742G0730, PH01003126G0120, PH01000225G0520, PH01000487G0590, PH01000195G0060, PH01000063G1910, PH01000562G0620, PH01000087G0360, PH01000273G0520,
PH01001760G0230, PH01000161G0100, PH01003421G0090, PH01002770G0230, PH01000709G0540, PH01002759G0110, PH01001899G0250, PH01000016G0660, PH01000664G0370, PH01003264G0020, PH01000871G0470, PH01003137G0020, PH01000943G0340, PH01006080G0010, PH01000951G0320, PH01000642G0120, PH01000133G1500, PH01000291G0810, PH01000493G0210, PH01000688G0230, PH01006774G0060, PH01001109G0280, PH01001986G0170, PH01000571G0200, PH01002290G0110,
PH01000524G0140, PH01000044G1400, PH01001177G0030, PH01000499G0720, PH01000150G1310, PH01000918G0230, PH01002571G0090, PH01001389G0360, PH01000154G1240, PH01000701G0560, PH01000468G0670, PH01000046G0840, PH01001034G0300, PH01000606G0890, PH01004693G0090, PH01001117G0450, PH01000764G0200, PH01001568G0220, PH01000214G1360, PH01000798G0300, PH01000261G0290, PH01000011G2100, PH01000083G0900, PH01000262G1270, PH01003799G0040,
PH01001326G0330, PH01000385G0660, PH01005892G0060, PH01000114G1020, PH01000674G0270, PH01000510G0060, PH01000531G0420, PH01000291G0880, PH01000026G1880, PH01000481G0080, PH01004584G0100, PH01001620G0080, PH01006084G0020, PH01001901G0020, PH01001475G0380, PH01000030G0390, PH01000912G0470, PH01001936G0100, PH01000290G0320, PH01000744G0010, PH01000024G1270, PH01000364G0310, PH01000430G0350, PH01000720G0320, PH01002919G0090,
PH01003590G0060, PH01002944G0150, PH01000070G0450, PH01000345G0270, PH01000365G0920, PH01000040G1380, PH01002598G0040, PH01000496G0330, PH01000068G0150, PH01001226G0120, PH01000059G0180, PH01000716G0350, PH01003917G0080, PH01002213G0260, PH01001937G0150, PH01001266G0500, PH01000038G0910, PH01002246G0050, PH01002447G0310, PH01001330G0530, PH01003629G0160, PH01000327G0570, PH01003295G0200, PH01000040G0830, PH01000538G0300,
PH01001897G0340, PH01000543G0180, PH01002102G0250, PH01001315G0210, PH01000568G0630, PH01001550G0390, PH01005917G0020, PH01000139G0750, PH01000491G0040, PH01000197G0200, PH01001080G0050, PH01000816G0130, PH01001047G0120, PH01004472G0110, PH01002082G0230, PH01003390G0020, PH01003433G0030, PH01003658G0110, PH01000244G0360, PH01000947G0130, PH01001852G0360, PH01002852G0210, PH01003334G0020, PH01000955G0430, PH01000314G0440,
PH01000815G0010, PH01000289G0410, PH01000585G0840, PH01000275G0720, PH01001828G0040, PH01000317G1200, PH01000674G0170, PH01000525G0630, PH01000061G1390, PH01001073G0530, PH01001904G0240, PH01000125G0770, PH01000312G1170, PH01000614G0200, PH01003930G0110, PH01001135G0640, PH01000493G0950, PH01003582G0140, PH01001858G0120, PH01001245G0180, PH01001940G0230, PH01000032G0710, PH01000619G0530, PH01002864G0100, PH01000192G0340,
PH01001229G0240, PH01002763G0140, PH01003150G0010, PH01002705G0090, PH01006257G0020, PH01006796G0010, PH01001884G0090, PH01001114G0140, PH01003827G0070, PH01000289G0770, PH01000527G0080, PH01000637G0180, PH01000369G0580, PH01000205G0080, PH01002540G0220, PH01004915G0020, PH01002168G0010, PH01003601G0060, PH01002764G0110, PH01002142G0300, PH01000393G0310, PH01001533G0330, PH01000048G1450, PH01000973G0210, PH01000171G0720,
PH01000149G1320, PH01001651G0230, PH01001426G0060, PH01000949G0040, PH01000611G0520, PH01000212G0140, PH01001988G0120, PH01000502G0670, PH01001982G0100, PH01000421G0460, PH01003085G0170, PH01002314G0250, PH01000709G0030, PH01005882G0050, PH01002416G0140, PH01000064G0630, PH01001395G0320, PH01000814G0820, PH01000122G0320, PH01000731G0530, PH01003318G0230, PH01002734G0310, PH01000828G0490, PH01000299G0650, PH01000063G0140,
PH01000814G0260, PH01000130G1360, PH01003233G0100, PH01002113G0120, PH01007418G0030, PH01000068G1130, PH01002909G0090, PH01004505G0040, PH01002119G0170, PH01002530G0020, PH01005412G0080, PH01001065G0050, PH01000489G0090, PH01000292G0760, PH01000122G0710, PH01002010G0400, PH01000326G0490, PH01001183G0080, PH01000090G0390, PH01001428G0260, PH01000304G0620, PH01000464G0700, PH01002495G0110, PH01000815G0260, PH01002854G0020,
PH01001920G0160, PH01004696G0070, PH01000000G5700, PH01000158G1230, PH01002250G0120, PH01000099G0750, PH01004134G0010, PH01000382G0960, PH01001326G0320, PH01001973G0030, PH01001658G0140, PH01000958G0380, PH01004976G0080, PH01000630G0300, PH01000479G0330, PH01001235G0220, PH01000317G0730, PH01001588G0430, PH01000378G0600, PH01002362G0220, PH01000583G0400, PH01000000G7050, PH01001027G0090, PH01001212G0240, PH01001658G0110,
PH01000333G0160, PH01001359G0150, PH01002165G0280, PH01002084G0070, PH01000299G0610, PH01000302G0250, PH01001556G0100, PH01000402G0340, PH01001334G0350, PH01000056G0920, PH01000566G0340, PH01003943G0040, PH01002534G0170, PH01001490G0470, PH01000697G0140, PH01001172G0260, PH01001417G0310, PH01000557G0680, PH01000285G0760, PH01000724G0740, PH01001339G0180, PH01001000G0430, PH01005072G0040, PH01000057G0130, PH01001064G0110,
PH01004446G0090, PH01002972G0240, PH01000040G1560, PH01001252G0140, PH01000213G0590, PH01001978G0130, PH01002103G0400, PH01000311G0160, PH01002357G0150, PH01000261G1090, PH01000105G1350, PH01005185G0040, PH01001087G0530, PH01000142G0380, PH01000732G0180, PH01005491G0050, PH01000072G0300, PH01003390G0010, PH01000274G0470, PH01000773G0010, PH01000468G0370, PH01002724G0010, PH01001522G0190, PH01000106G1040, PH01000906G0020,
PH01000039G1570, PH01000391G0450, PH01000682G0550, PH01001658G0060, PH01000622G0630, PH01000206G0370, PH01000437G0720, PH01001246G0080, PH01000010G3140, PH01000070G0660, PH01000548G0750, PH01000510G0080, PH01000431G0760, PH01000407G0050, PH01001441G0500, PH01000597G0590, PH01001655G0060, PH01000006G2340, PH01000126G1470, PH01000040G0280, PH01000656G0690, PH01002771G0320, PH01000005G2200, PH01005491G0060, PH01000274G0010,
PH01000556G0940, PH01000066G0660, PH01001083G0380, PH01003993G0100, PH01000052G2050, PH01004872G0080, PH01002883G0020, PH01001226G0110, PH01274419G0010, PH01001494G0320, PH01000416G0270, PH01001634G0130, PH01000133G1510, PH01002028G0290, PH01003849G0070, PH01000032G2610, PH01000064G0530, PH01001109G0400, PH01005606G0120, PH01001313G0300, PH01001493G0340, PH01007061G0020, PH01000365G0310, PH01000658G0120, PH01001133G0100,
PH01277935G0010, PH01000030G0070, PH01003495G0070, PH01003659G0130, PH01001475G0410, PH01000773G0470, PH01000760G0510, PH01004108G0070, PH01001742G0350, PH01000117G0080, PH01003808G0060, PH01003574G0070, PH01000026G0720, PH01000427G0740, PH01000845G0690, PH01001364G0010, PH01161416G0010, PH01049243G0010, PH01000139G0970, PH01002344G0080, PH01000543G0780, PH01000217G0340, PH01002188G0190

Regulon: PH01001554G0080 targets
